# Mycolic acid biosynthesis - Flavobacterium flavipigmentatum
KEGG pathway ffv00074
Organism: Flavobacterium flavipigmentatum (Prokaryotes > Bacteria > Bacteroidota > Flavobacterium)
The steps and any description are KEGG's general ones. This genome's genes are matched to them by orthology.
Class: Metabolism > Lipid metabolism

Reactions
* Malonyl-CoA + Acyl-carrier protein => Malonyl-[acyl-carrier protein]. Malonyl-CoA + Acyl-carrier protein <=> CoA + Malonyl-[acyl-carrier protein] (R01626, EC 2.3.1.39). Catalysed by [acyl-carrier-protein] S-malonyltransferase: fabD (LNP22_08390).

Other genes on the map
* LNP22_05545: phosphopantetheine-binding protein [K02078]
* LNP22_05615: phosphopantetheine-binding protein [K02078]
* LNP22_05775: acyl carrier protein [K02078]
* LNP22_16735: phosphopantetheine-binding protein [K02078]
* LNP22_04955: acyl-ACP desaturase [K03921; EC 1.14.19.2, 1.14.19.11, 1.14.19.26]
